# Nme1
Organism: Mus musculus (translated from human by orthology)
Modification: phosphorylation
Protein name: Nucleoside diphosphate kinase A

Substrates and sites (the sources may list a subunit or partner of the modifying enzyme):
- Ksr1: Ser392 [PhosphoSite, REACH, SIGNOR, Sparser; PMID 12105213, 12536071, 25748386]; Ser434 [PhosphoSite]
- Nme1: Ser44 [HPRD, KEA, PhosphoSite, SIGNOR; PMID 8245015, 8810265]; Ser70 [HPRD, KEA, PhosphoSite, phosphoELM; PMID 8245015, 8810265]; His118 [PhosphoSite, SIGNOR; PMID 22869372]; Ser120 [HPRD, KEA, PhosphoSite, RLIMS-P, SIGNOR; PMID 19651622, 8810265, 20716420, 22869372]; Ser122 [HPRD, KEA, RLIMS-P, SIGNOR; PMID 19651622, 8810265, 22869372]; Ser125 [HPRD, KEA, SIGNOR; PMID 8810265]
- Pgam1: His11 [PhosphoSite]